5-phospho-alpha-D-ribose 1-diphosphate biosynthesis in Acinetobacter boissieri

Class: Metabolic intermediate biosynthesis. Proteins placed by automatic annotation (unreviewed entries).

Sub-pathway: 5-phospho-alpha-D-ribose 1-diphosphate from D-ribose 5-phosphate (route I)
Step 1 of 1: ribose-phosphate diphosphokinase (EC 2.7.6.1). Genes: prs (SAMN05421733_10475, A0A1G6H7I9)
  D-ribose 5-phosphate + ATP = 5-phospho-alpha-D-ribose 1-diphosphate + AMP + H(+) [RHEA:15609]
